A KEGG organism pathway
Organism: Myotis brandtii (Brandt's bat) (Eukaryotes > Animals > Mammals > Chiroptera)
Projected from a reference pathway through KEGG orthologs, so not all of it need apply to this organism.

Genes:
* WNT3 (102240785): Wnt family member 3 [K00312]
* WNT3A (102244362): Wnt family member 3A [K00312]
* HMOX1 (102248030): heme oxygenase 1 [K00510; EC 1.14.14.18]
* DNMT1 (102248284): DNA methyltransferase 1 [K00558; EC 2.1.1.37]
* PIK3CA (102239669): phosphatidylinositol-4,5-bisphosphate 3-kinase catalytic subunit alpha [K00922; EC 2.7.1.153]
* PIK3CD (102252921): phosphatidylinositol-4,5-bisphosphate 3-kinase catalytic subunit delta [K00922; EC 2.7.1.153]
* PIK3CB (102260487): phosphatidylinositol-4,5-bisphosphate 3-kinase catalytic subunit beta [K00922; EC 2.7.1.153]
* PTEN (102257838): phosphatase and tensin homolog [K01110; EC 3.1.3.16, 3.1.3.48, 3.1.3.67]
* PLCG1 (102248243): phospholipase C gamma 1 [K01116; EC 3.1.4.11]
* PLAU (102249219): plasminogen activator, urokinase [K01348; EC 3.4.21.73]
* MMP9 (102260281): matrix metallopeptidase 9 [K01403; EC 3.4.24.35]
* GLS2 (102242480): glutaminase 2 [K01425; EC 3.5.1.2]
* GLS (102243368): glutaminase [K01425; EC 3.5.1.2]
* APC2 (102243742): APC2, WNT signaling pathway regulator [K02085]
* APC (102246124): APC, WNT signaling pathway regulator [K02085]
* CDK6 (102258140): cyclin dependent kinase 6 [K02091; EC 2.7.11.22]
* BCL2 (102248597): BCL2, apoptosis regulator [K02161]
* BCL2L2 (102251678): BCL2 like 2 [K02163]
* CASP3 (102258599): caspase 3 [K02187; EC 3.4.22.56]
* FZD3 (102250456): frizzled class receptor 3 [K02329]
* MCL1 (102262272): BCL2 family apoptosis regulator [K02539]
* NFKB1 (102255251): nuclear factor kappa B subunit 1 [K02580]
* PIK3R1 (102242302): phosphoinositide-3-kinase regulatory subunit 1 [K02649]
* PIK3R2 (102253405): phosphoinositide-3-kinase regulatory subunit 2 [K02649]
* PIK3R3 (102258430): phosphoinositide-3-kinase regulatory subunit 3 [K02649]
* PRKCA (102260557): protein kinase C alpha [K02677; EC 2.7.11.13]
* HRAS (102263667): HRas proto-oncogene, GTPase [K02833]
* SOS1 (102252301): SOS Ras/Rac guanine nucleotide exchange factor 1 [K03099]
* SOS2 (102259408): SOS Ras/Rho guanine nucleotide exchange factor 2 [K03099]
* PDGFA (102253551): platelet derived growth factor subunit A [K04359]
* EGFR (102257758): epidermal growth factor receptor [K04361; EC 2.7.10.1]
* PDGFRA (102255326): platelet derived growth factor receptor alpha [K04363; EC 2.7.10.1]
* GRB2 (102241832): growth factor receptor bound protein 2 [K04364]
* RAF1 (102254003): Raf-1 proto-oncogene, serine/threonine kinase [K04366; EC 2.7.11.1]
* MAP2K1 (102240696): mitogen-activated protein kinase kinase 1 [K04368; EC 2.7.12.2]
* MAP2K2 (102245571): mitogen-activated protein kinase kinase 2 [K04369; EC 2.7.12.2]
* MAPK1 (102245641): mitogen-activated protein kinase 1 [K04371; EC 2.7.11.24]
* MAPK3 (102255250): mitogen-activated protein kinase 3 [K04371; EC 2.7.11.24]
* MYC (102257498): v-myc avian myelocytomatosis viral oncogene homolog [K04377]
* STMN1 (102243380): stathmin 1 [K04381]
* CRKL (102248665): CRK like proto-oncogene, adaptor protein [K04438]
* CRK (102252934): CRK proto-oncogene, adaptor protein [K04438]
* 102253195: C-crk adapter molecule crk [K04438]
* RPS6KA5 (102252210): ribosomal protein S6 kinase A5 [K04445; EC 2.7.11.1]
* TP53 (102244768): tumor protein p53 [K04451]
* MAPK7 (102245831): mitogen-activated protein kinase 7 [K04464; EC 2.7.11.24]
* CREBBP (102249541): CREB binding protein [K04498; EC 2.3.1.48]
* EP300 (102260716): E1A binding protein p300 [K04498; EC 2.3.1.48]
* CCND1 (102263484): cyclin D1 [K04503]
* RHOA (102244315): ras homolog family member A [K04513]
* ROCK1 (102252747): Rho associated coiled-coil containing protein kinase 1 [K04514; EC 2.7.11.39]
* BMPR2 (102255023): bone morphogenetic protein receptor type 2 [K04671; EC 2.7.11.30]
* STAT3 (102239853): signal transducer and activator of transcription 3 [K04692]
* SOCS1 (102248245): suppressor of cytokine signaling 1 [K04694]
* PIM1 (102242373): Pim-1 proto-oncogene, serine/threonine kinase [K04702; EC 2.7.11.1]
* ATM (102258109): ATM serine/threonine kinase [K04728; EC 2.7.11.1]
* ERBB2 (102243033): erb-b2 receptor tyrosine kinase 2 [K05083; EC 2.7.10.1]
* ERBB3 (102248465): erb-b2 receptor tyrosine kinase 3 [K05084; EC 2.7.10.1]
* PDGFRB (102241145): platelet derived growth factor receptor beta [K05089; EC 2.7.10.1]
* MET (102263347): MET proto-oncogene, receptor tyrosine kinase [K05099; EC 2.7.10.1]
* VEGFA (102254357): vascular endothelial growth factor A [K05448]
* EFNA5 (102238988): ephrin A5 [K05462]
* EFNA1 (102249824): ephrin A1 [K05462]
* EFNA4 (102253384): ephrin A4 [K05462]
* EFNA3 (102253687): ephrin A3 [K05462]
* EFNA2 (102258114): ephrin A2 [K05462]
* ABCB1 (102245646): ATP binding cassette subfamily B member 1 [K05658; EC 7.6.2.2]
* ABCC1 (102239517): ATP binding cassette subfamily C member 1 [K05665; EC 7.6.2.3]
* PAK4 (102258522): p21 (RAC1) activated kinase 4 [K05734; EC 2.7.11.1]
* RDX (102248215): radixin [K05762]
* PLCG2 (102261553): phospholipase C gamma 2 [K05859; EC 3.1.4.11]
* CDC25B (102244544): cell division cycle 25B [K05866; EC 3.1.3.48]
* CDC25C (102262547): cell division cycle 25C [K05867; EC 3.1.3.48]
* HDAC1 (102242800): histone deacetylase 1 [K06067; EC 3.5.1.98]
* HDAC2 (102243153): histone deacetylase 2 [K06067; EC 3.5.1.98]
* TNR (102245416): tenascin R [K06252]
* TNC (102252550): tenascin C [K06252]
* TNXB (102253855): tenascin XB [K06252]
* TNN (102261192): tenascin N [K06252]
* CD44 (102251791): CD44 molecule (Indian blood group) [K06256]
* SHC1 (102245916): SHC adaptor protein 1 [K06279]
* ITGA5 (102255900): integrin subunit alpha 5 [K06484]
* ITGB3 (102242014): integrin subunit beta 3 [K06493]
* ABL1 (102255271): ABL proto-oncogene 1, non-receptor tyrosine kinase [K06619; EC 2.7.10.2]
* E2F3 (102259711): E2F transcription factor 3 [K06620]
* CDKN2A (102260311): cyclin-dependent kinase inhibitor 2A [K06621]
* CDKN1B (102252017): cyclin dependent kinase inhibitor 1B [K06624]
* CDKN1A (102245891): cyclin dependent kinase inhibitor 1A [K06625]
* CCNE2 (102248984): cyclin E2 [K06626]
* MDM2 (102256024): MDM2 proto-oncogene [K06643; EC 2.3.2.27]
* CDC25A (102240322): cell division cycle 25A [K06645; EC 3.1.3.48]
* 102252775: M-phase inducer phosphatase 1 [K06645; EC 3.1.3.48]
* 102252873: M-phase inducer phosphatase 1 [K06645; EC 3.1.3.48]
* IRS2 (102249810): insulin receptor substrate 2 [K07187]
* MTOR (102241670): mechanistic target of rapamycin [K07203; EC 2.7.11.1]
* RPTOR (102240594): regulatory associated protein of MTOR complex 1 [K07204]
* IKBKB (102261405): inhibitor of nuclear factor kappa B kinase subunit beta [K07209; EC 2.7.11.10]
* 102251701: cytochrome P450 1B1 [K07410; EC 1.14.14.1]
* 102249295: 1,25-dihydroxyvitamin D(3) 24-hydroxylase, mitochondrial [K07436; EC 1.14.15.16]
* VIM (102242680): vimentin [K07606]
* KRAS (102244940): KRAS proto-oncogene, GTPase [K07827]
* NRAS (102247606): neuroblastoma RAS viral oncogene homolog [K07828]
* MMP16 (102259167): matrix metallopeptidase 16 [K07996; EC 3.4.24.-]
* EZR (102262098): ezrin [K08007]
* DDIT4 (102239480): DNA damage inducible transcript 4 [K08270]
* ST14 (102241616): suppression of tumorigenicity 14 [K08670; EC 3.4.21.109]
* HOXD10 (102242912): homeobox D10 [K09295]
* ZEB1 (102243295): zinc finger E-box binding homeobox 1 [K09299]
* E2F2 (102256714): E2F transcription factor 2 [K09389]
* RASSF1 (102251592): Ras association domain family member 1 [K09850]
* MDM4 (102256687): MDM4, p53 regulator [K10127]
* SERPINB5 (102241514): serpin family B member 5 [K10139]
* CCNG1 (102260516): cyclin G1 [K10145]
* TP63 (102244990): tumor protein p63 [K10149]
* CCND2 (102254218): cyclin D2 [K10151]
* TPM1 (102250595): tropomyosin 1 (alpha) [K10373]
* UBE2I (102252314): ubiquitin conjugating enzyme E2 I [K10577]
* BRCA1 (102250563): BRCA1, DNA repair associated [K10605; EC 2.3.2.27]
* HDAC4 (102246168): histone deacetylase 4 [K11406; EC 3.5.1.98]
* HDAC5 (102247726): histone deacetylase 5 [K11406; EC 3.5.1.98]
* SIRT1 (102240165): sirtuin 1 [K11411; EC 2.3.1.286]
* EZH2 (102246299): enhancer of zeste 2 polycomb repressive complex 2 subunit [K11430; EC 2.1.1.356]
* BMI1 (102248520): BMI1 proto-oncogene, polycomb ring finger [K11459]
* DICER1 (102242366): dicer 1, ribonuclease III [K11592; EC 3.1.26.-]
* PTGS2 (102259598): prostaglandin-endoperoxide synthase 2 [K11987; EC 1.14.99.1]
* TRIM71 (102241783): tripartite motif containing 71 [K12035; EC 2.3.2.27]
* HNRNPK (102240739): heterogeneous nuclear ribonucleoprotein K [K12886]
* 102246529: heterogeneous nuclear ribonucleoprotein K-like [K12886]
* 102259812: heterogeneous nuclear ribonucleoprotein K-like [K12886]
* TGFB2 (102250887): transforming growth factor beta 2 [K13376]
* SLC7A1 (102261913): solute carrier family 7 member 1 [K13863]
* BAK1 (102240268): BCL2 antagonist/killer 1 [K14021]
* SLC45A3 (102253270): solute carrier family 45 member 3 [K15379]
* IRS1 (102247525): insulin receptor substrate 1 [K16172]
* BCL2L11 (102257135): BCL2 like 11 [K16341]
* THBS1 (102250983): thrombospondin 1 [K16857]
* PDCD4 (102259832): programmed cell death protein 4 [K16865]
* TIMP3 (102242515): TIMP metallopeptidase inhibitor 3 [K16866]
* SPRY2 (102245754): protein sprouty homolog 2 [K17383]
* PDGFB (102239511): platelet derived growth factor subunit B [K17386]
* KIF23 (102264197): kinesin family member 23 [K17387]
* 102261359: sororin [K17390]
* IGF2BP1 (102251509): insulin-like growth factor 2 mRNA-binding protein 1 [K17391]
* DNMT3A (102260433): DNA methyltransferase 3 alpha [K17398; EC 2.1.1.37]
* ZFPM2 (102253767): zinc finger protein, FOG family member 2 [K17442]
* SHC4 (102239285): SHC adaptor protein 4 [K17449]
* E2F1 (102242618): E2F transcription factor 1 [K17454]
* BMF (102251561): Bcl-2-modifying factor [K17460]
* RECK (102256471): reversion-inducing-cysteine-rich protein with kazal motifs [K17461]
* PRKCE (102263707): protein kinase C epsilon [K18050; EC 2.7.11.13]
* PRKCB (102243136): protein kinase C beta [K19662; EC 2.7.11.13]
* PRKCG (102249897): protein kinase C gamma [K19663; EC 2.7.11.13]
* NOTCH2 (102253740): notch 2 [K20994]
* NOTCH3 (102263849): notch 3 [K20995]
* NOTCH4 (102253244): Notch 4 [K20996]
* FSCN1 (102256544): fascin actin-bundling protein 1 [K23551]
* ZEB2 (102257886): zinc finger E-box binding homeobox 2 [K23560]
* SOX4 (102262594): SRY-box 4 [K23581]
* FOXP1 (102244913): forkhead box P1 [K23582]

The pathway described above: MicroRNAs in cancer - Myotis brandtii (Brandt's bat)
KEGG pathway myb05206
Class: Human Diseases > Cancer: overview

MicroRNA (miRNA) is a cluster of small non-encoding RNA molecules of 21 - 23 nucleotides in length, which controls gene expression post-transcriptionally either via the degradation of target mRNAs or the inhibition of protein translation. Using high-throughput profiling, dysregulation of miRNAs has been widely observed in different stages of cancer. The upregulation (overexpression) of specific miRNAs could lead to the repression of tumor suppressor gene expression, and conversely the downregulation of specific miRNAs could result in an increase of oncogene expression; both these situations induce subsequent malignant effects on cell proliferation, differentiation, and apoptosis that lead to tumor growth and progress. The miRNA signatures of cancer observed in various studies differ significantly. These inconsistencies occur due to the differences in the study populations and methodologies used. This pathway map shows the summarized results from various studies in 9 cancers, each of which is presented in a review article.
